Organism: Oryza rufipogon
Source: PlantRegMap (part 4 of 7)
Method: promoter scan with the factor's binding motif, no further support

Genes with the motif in their promoter, continued:
ORUFI04G24040, ORUFI04G24120, ORUFI04G24140, ORUFI04G24160, ORUFI04G24240, ORUFI04G24280, ORUFI04G24290, ORUFI04G24300, ORUFI04G24380, ORUFI04G24420, ORUFI04G24430, ORUFI04G24560, ORUFI04G24570, ORUFI04G24650, ORUFI04G24760, ORUFI04G24790, ORUFI04G24800, ORUFI04G24850, ORUFI04G24860, ORUFI04G24880, ORUFI04G24900, ORUFI04G24960, ORUFI04G24970, ORUFI04G24980, ORUFI04G25000,
ORUFI04G25040, ORUFI04G25050, ORUFI04G25060, ORUFI04G25070, ORUFI04G25080, ORUFI04G25110, ORUFI04G25130, ORUFI04G25160, ORUFI04G25280, ORUFI04G25300, ORUFI04G25360, ORUFI04G25410, ORUFI04G25440, ORUFI04G25460, ORUFI04G25510, ORUFI04G25600, ORUFI04G25610, ORUFI04G25630, ORUFI04G25640, ORUFI04G25670, ORUFI04G25680, ORUFI04G25750, ORUFI04G25760, ORUFI04G25820, ORUFI04G25870,
ORUFI04G25900, ORUFI04G25910, ORUFI04G25920, ORUFI04G25970, ORUFI04G26030, ORUFI04G26110, ORUFI04G26150, ORUFI04G26190, ORUFI04G26300, ORUFI04G26310, ORUFI04G26360, ORUFI04G26370, ORUFI04G26380, ORUFI04G26420, ORUFI04G26440, ORUFI04G26450, ORUFI04G26480, ORUFI04G26510, ORUFI04G26530, ORUFI04G26580, ORUFI04G26640, ORUFI04G26670, ORUFI04G26690, ORUFI04G26770, ORUFI04G26820,
ORUFI04G26860, ORUFI04G26890, ORUFI04G26910, ORUFI04G26930, ORUFI04G26940, ORUFI04G26960, ORUFI04G27010, ORUFI04G27030, ORUFI04G27080, ORUFI04G27100, ORUFI04G27110, ORUFI04G27120, ORUFI04G27140, ORUFI04G27150, ORUFI04G27240, ORUFI04G27340, ORUFI04G27400, ORUFI04G27410, ORUFI04G27440, ORUFI04G27450, ORUFI04G27460, ORUFI04G27580, ORUFI04G27590, ORUFI04G27620, ORUFI04G27630,
ORUFI04G27650, ORUFI04G27730, ORUFI04G27750, ORUFI04G27810, ORUFI04G27840, ORUFI04G27850, ORUFI04G27870, ORUFI04G27910, ORUFI04G27980, ORUFI04G27990, ORUFI04G28000, ORUFI04G28030, ORUFI04G28040, ORUFI04G28130, ORUFI04G28160, ORUFI04G28170, ORUFI04G28280, ORUFI04G28290, ORUFI04G28300, ORUFI04G28330, ORUFI04G28340, ORUFI04G28360, ORUFI04G28370, ORUFI04G28390, ORUFI04G28420,
ORUFI04G28480, ORUFI04G28530, ORUFI04G28540, ORUFI04G28560, ORUFI04G28570, ORUFI04G28580, ORUFI04G28660, ORUFI04G28690, ORUFI04G28750, ORUFI04G28760, ORUFI04G28820, ORUFI04G28830, ORUFI04G28860, ORUFI04G28870, ORUFI04G28910, ORUFI04G28930, ORUFI04G29000, ORUFI04G29070, ORUFI04G29150, ORUFI04G29160, ORUFI04G29170, ORUFI04G29180, ORUFI04G29190, ORUFI04G29210, ORUFI04G29220,
ORUFI04G29230, ORUFI04G29240, ORUFI04G29260, ORUFI04G29270, ORUFI04G29300, ORUFI04G29320, ORUFI04G29330, ORUFI04G29340, ORUFI04G29360, ORUFI04G29380, ORUFI04G29440, ORUFI04G29460, ORUFI04G29470, ORUFI04G29550, ORUFI04G29590, ORUFI04G29650, ORUFI04G29670, ORUFI04G29680, ORUFI04G29690, ORUFI04G29710, ORUFI04G29760, ORUFI04G29780, ORUFI04G29800, ORUFI04G29820, ORUFI04G29830,
ORUFI04G29840, ORUFI04G29850, ORUFI04G29860, ORUFI04G29870, ORUFI04G29910, ORUFI04G29920, ORUFI04G29930, ORUFI04G29990, ORUFI04G30020, ORUFI04G30030, ORUFI04G30040, ORUFI04G30050, ORUFI04G30060, ORUFI04G30070, ORUFI04G30080, ORUFI04G30090, ORUFI04G30110, ORUFI04G30130, ORUFI04G30150, ORUFI04G30170, ORUFI04G30180, ORUFI04G30220, ORUFI04G30250, ORUFI04G30320, ORUFI04G30350,
ORUFI04G30360, ORUFI04G30390, ORUFI04G30440, ORUFI04G30450, ORUFI04G30490, ORUFI04G30510, ORUFI04G30530, ORUFI04G30540, ORUFI04G30590, ORUFI04G30600, ORUFI04G30630, ORUFI04G30670, ORUFI04G30680, ORUFI04G30700, ORUFI04G30730, ORUFI04G30740, ORUFI04G30750, ORUFI04G30770, ORUFI04G30800, ORUFI04G30820, ORUFI04G30850, ORUFI04G30870, ORUFI04G30970, ORUFI04G30990, ORUFI04G31000,
ORUFI04G31020, ORUFI04G31030, ORUFI04G31040, ORUFI04G31060, ORUFI04G31070, ORUFI04G31090, ORUFI04G31100, ORUFI04G31130, ORUFI04G31190, ORUFI04G31200, ORUFI04G31210, ORUFI04G31220, ORUFI04G31240, ORUFI04G31250, ORUFI04G31280, ORUFI04G31290, ORUFI04G31340, ORUFI04G31350, ORUFI04G31370, ORUFI04G31410, ORUFI04G31470, ORUFI04G31500, ORUFI04G31510, ORUFI04G31540, ORUFI04G31550,
ORUFI04G31560, ORUFI04G31610, ORUFI04G31650, ORUFI04G31700, ORUFI04G31720, ORUFI04G31740, ORUFI04G31750, ORUFI04G31770, ORUFI04G31780, ORUFI04G31790, ORUFI04G31840, ORUFI04G31860, ORUFI04G31910, ORUFI04G31920, ORUFI04G31930, ORUFI04G31950, ORUFI04G31960, ORUFI04G31990, ORUFI04G32000, ORUFI04G32010, ORUFI04G32020, ORUFI04G32040, ORUFI04G32050, ORUFI04G32080, ORUFI04G32090,
ORUFI04G32110, ORUFI04G32120, ORUFI04G32170, ORUFI04G32240, ORUFI04G32250, ORUFI04G32300, ORUFI04G32340, ORUFI04G32470, ORUFI04G32480, ORUFI04G32520, ORUFI04G32560, ORUFI04G32570, ORUFI04G32580, ORUFI04G32620, ORUFI04G32640, ORUFI04G32670, ORUFI04G32680, ORUFI05G00020, ORUFI05G00080, ORUFI05G00120, ORUFI05G00150, ORUFI05G00170, ORUFI05G00180, ORUFI05G00210, ORUFI05G00250,
ORUFI05G00280, ORUFI05G00330, ORUFI05G00350, ORUFI05G00370, ORUFI05G00390, ORUFI05G00430, ORUFI05G00450, ORUFI05G00510, ORUFI05G00570, ORUFI05G00610, ORUFI05G00630, ORUFI05G00640, ORUFI05G00650, ORUFI05G00660, ORUFI05G00670, ORUFI05G00680, ORUFI05G00690, ORUFI05G00700, ORUFI05G00750, ORUFI05G00760, ORUFI05G00770, ORUFI05G00780, ORUFI05G00800, ORUFI05G00810, ORUFI05G00830,
ORUFI05G00850, ORUFI05G00870, ORUFI05G00880, ORUFI05G00920, ORUFI05G00930, ORUFI05G00940, ORUFI05G00980, ORUFI05G01010, ORUFI05G01020, ORUFI05G01080, ORUFI05G01090, ORUFI05G01110, ORUFI05G01130, ORUFI05G01140, ORUFI05G01160, ORUFI05G01170, ORUFI05G01200, ORUFI05G01220, ORUFI05G01230, ORUFI05G01250, ORUFI05G01260, ORUFI05G01270, ORUFI05G01290, ORUFI05G01340, ORUFI05G01350,
ORUFI05G01360, ORUFI05G01390, ORUFI05G01410, ORUFI05G01460, ORUFI05G01470, ORUFI05G01520, ORUFI05G01540, ORUFI05G01580, ORUFI05G01600, ORUFI05G01610, ORUFI05G01620, ORUFI05G01640, ORUFI05G01650, ORUFI05G01660, ORUFI05G01670, ORUFI05G01690, ORUFI05G01780, ORUFI05G01790, ORUFI05G01800, ORUFI05G01870, ORUFI05G01910, ORUFI05G01920, ORUFI05G01930, ORUFI05G01940, ORUFI05G01950,
ORUFI05G01980, ORUFI05G01990, ORUFI05G02000, ORUFI05G02030, ORUFI05G02050, ORUFI05G02060, ORUFI05G02070, ORUFI05G02080, ORUFI05G02150, ORUFI05G02170, ORUFI05G02180, ORUFI05G02190, ORUFI05G02270, ORUFI05G02310, ORUFI05G02320, ORUFI05G02330, ORUFI05G02340, ORUFI05G02370, ORUFI05G02400, ORUFI05G02420, ORUFI05G02440, ORUFI05G02460, ORUFI05G02490, ORUFI05G02500, ORUFI05G02590,
ORUFI05G02610, ORUFI05G02640, ORUFI05G02670, ORUFI05G02740, ORUFI05G02770, ORUFI05G02780, ORUFI05G02800, ORUFI05G02810, ORUFI05G02830, ORUFI05G02840, ORUFI05G02900, ORUFI05G02910, ORUFI05G02930, ORUFI05G02940, ORUFI05G02950, ORUFI05G03000, ORUFI05G03030, ORUFI05G03060, ORUFI05G03070, ORUFI05G03090, ORUFI05G03100, ORUFI05G03110, ORUFI05G03120, ORUFI05G03130, ORUFI05G03140,
ORUFI05G03160, ORUFI05G03170, ORUFI05G03200, ORUFI05G03260, ORUFI05G03270, ORUFI05G03300, ORUFI05G03320, ORUFI05G03330, ORUFI05G03350, ORUFI05G03360, ORUFI05G03380, ORUFI05G03390, ORUFI05G03420, ORUFI05G03490, ORUFI05G03520, ORUFI05G03530, ORUFI05G03570, ORUFI05G03580, ORUFI05G03590, ORUFI05G03600, ORUFI05G03610, ORUFI05G03620, ORUFI05G03630, ORUFI05G03660, ORUFI05G03680,
ORUFI05G03700, ORUFI05G03710, ORUFI05G03720, ORUFI05G03740, ORUFI05G03760, ORUFI05G03770, ORUFI05G03800, ORUFI05G03810, ORUFI05G03830, ORUFI05G03840, ORUFI05G03850, ORUFI05G03870, ORUFI05G03920, ORUFI05G03930, ORUFI05G03940, ORUFI05G03950, ORUFI05G04020, ORUFI05G04050, ORUFI05G04060, ORUFI05G04070, ORUFI05G04090, ORUFI05G04100, ORUFI05G04170, ORUFI05G04210, ORUFI05G04230,
ORUFI05G04250, ORUFI05G04260, ORUFI05G04280, ORUFI05G04300, ORUFI05G04370, ORUFI05G04430, ORUFI05G04440, ORUFI05G04460, ORUFI05G04510, ORUFI05G04560, ORUFI05G04590, ORUFI05G04610, ORUFI05G04630, ORUFI05G04660, ORUFI05G04730, ORUFI05G04770, ORUFI05G04780, ORUFI05G04860, ORUFI05G04870, ORUFI05G04960, ORUFI05G04970, ORUFI05G04980, ORUFI05G05020, ORUFI05G05080, ORUFI05G05090,
ORUFI05G05100, ORUFI05G05110, ORUFI05G05130, ORUFI05G05140, ORUFI05G05160, ORUFI05G05190, ORUFI05G05240, ORUFI05G05250, ORUFI05G05270, ORUFI05G05320, ORUFI05G05360, ORUFI05G05370, ORUFI05G05380, ORUFI05G05390, ORUFI05G05410, ORUFI05G05430, ORUFI05G05440, ORUFI05G05470, ORUFI05G05500, ORUFI05G05510, ORUFI05G05580, ORUFI05G05590, ORUFI05G05610, ORUFI05G05640, ORUFI05G05650,
ORUFI05G05670, ORUFI05G05680, ORUFI05G05710, ORUFI05G05720, ORUFI05G05770, ORUFI05G05780, ORUFI05G05790, ORUFI05G05800, ORUFI05G05810, ORUFI05G05870, ORUFI05G05910, ORUFI05G05930, ORUFI05G05960, ORUFI05G05970, ORUFI05G05980, ORUFI05G06030, ORUFI05G06040, ORUFI05G06050, ORUFI05G06060, ORUFI05G06070, ORUFI05G06080, ORUFI05G06100, ORUFI05G06160, ORUFI05G06170, ORUFI05G06210,
ORUFI05G06220, ORUFI05G06230, ORUFI05G06290, ORUFI05G06300, ORUFI05G06310, ORUFI05G06320, ORUFI05G06350, ORUFI05G06360, ORUFI05G06380, ORUFI05G06440, ORUFI05G06540, ORUFI05G06560, ORUFI05G06590, ORUFI05G06640, ORUFI05G06690, ORUFI05G06700, ORUFI05G06710, ORUFI05G06720, ORUFI05G06770, ORUFI05G06810, ORUFI05G06840, ORUFI05G06850, ORUFI05G06860, ORUFI05G06880, ORUFI05G06920,
ORUFI05G06930, ORUFI05G06970, ORUFI05G06980, ORUFI05G06990, ORUFI05G07020, ORUFI05G07040, ORUFI05G07060, ORUFI05G07070, ORUFI05G07080, ORUFI05G07090, ORUFI05G07150, ORUFI05G07250, ORUFI05G07270, ORUFI05G07290, ORUFI05G07310, ORUFI05G07320, ORUFI05G07330, ORUFI05G07350, ORUFI05G07410, ORUFI05G07500, ORUFI05G07530, ORUFI05G07550, ORUFI05G07570, ORUFI05G07620, ORUFI05G07640,
ORUFI05G07740, ORUFI05G07770, ORUFI05G07780, ORUFI05G07810, ORUFI05G07830, ORUFI05G07950, ORUFI05G08010, ORUFI05G08090, ORUFI05G08100, ORUFI05G08130, ORUFI05G08190, ORUFI05G08210, ORUFI05G08230, ORUFI05G08250, ORUFI05G08340, ORUFI05G08440, ORUFI05G08460, ORUFI05G08470, ORUFI05G08480, ORUFI05G08500, ORUFI05G08520, ORUFI05G08600, ORUFI05G08640, ORUFI05G08710, ORUFI05G08720,
ORUFI05G08730, ORUFI05G08740, ORUFI05G08790, ORUFI05G08830, ORUFI05G08930, ORUFI05G08970, ORUFI05G08980, ORUFI05G08990, ORUFI05G09030, ORUFI05G09120, ORUFI05G09180, ORUFI05G09210, ORUFI05G09270, ORUFI05G09290, ORUFI05G09310, ORUFI05G09330, ORUFI05G09410, ORUFI05G09570, ORUFI05G09580, ORUFI05G09630, ORUFI05G09640, ORUFI05G09670, ORUFI05G09710, ORUFI05G09850, ORUFI05G09870,
ORUFI05G09880, ORUFI05G10090, ORUFI05G10100, ORUFI05G10130, ORUFI05G10140, ORUFI05G10160, ORUFI05G10230, ORUFI05G10240, ORUFI05G10250, ORUFI05G10290, ORUFI05G10300, ORUFI05G10320, ORUFI05G10330, ORUFI05G10340, ORUFI05G10370, ORUFI05G10410, ORUFI05G10460, ORUFI05G10490, ORUFI05G10510, ORUFI05G10550, ORUFI05G10600, ORUFI05G10640, ORUFI05G10700, ORUFI05G10730, ORUFI05G10740,
ORUFI05G10760, ORUFI05G10780, ORUFI05G10860, ORUFI05G10890, ORUFI05G10900, ORUFI05G10940, ORUFI05G10950, ORUFI05G10990, ORUFI05G11040, ORUFI05G11050, ORUFI05G11070, ORUFI05G11090, ORUFI05G11160, ORUFI05G11190, ORUFI05G11200, ORUFI05G11230, ORUFI05G11250, ORUFI05G11280, ORUFI05G11290, ORUFI05G11370, ORUFI05G11390, ORUFI05G11400, ORUFI05G11450, ORUFI05G11530, ORUFI05G11550,
ORUFI05G11580, ORUFI05G11590, ORUFI05G11600, ORUFI05G11610, ORUFI05G11660, ORUFI05G11680, ORUFI05G11690, ORUFI05G11700, ORUFI05G11750, ORUFI05G11790, ORUFI05G11810, ORUFI05G11840, ORUFI05G11860, ORUFI05G11880, ORUFI05G11900, ORUFI05G11920, ORUFI05G12030, ORUFI05G12040, ORUFI05G12050, ORUFI05G12080, ORUFI05G12100, ORUFI05G12110, ORUFI05G12140, ORUFI05G12150, ORUFI05G12170,
ORUFI05G12210, ORUFI05G12240, ORUFI05G12290, ORUFI05G12330, ORUFI05G12340, ORUFI05G12420, ORUFI05G12440, ORUFI05G12450, ORUFI05G12490, ORUFI05G12500, ORUFI05G12530, ORUFI05G12540, ORUFI05G12580, ORUFI05G12600, ORUFI05G12630, ORUFI05G12640, ORUFI05G12660, ORUFI05G12680, ORUFI05G12720, ORUFI05G12730, ORUFI05G12770, ORUFI05G12780, ORUFI05G12790, ORUFI05G12800, ORUFI05G12830,
ORUFI05G12840, ORUFI05G12850, ORUFI05G12890, ORUFI05G12900, ORUFI05G12960, ORUFI05G12970, ORUFI05G13040, ORUFI05G13070, ORUFI05G13080, ORUFI05G13090, ORUFI05G13140, ORUFI05G13190, ORUFI05G13220, ORUFI05G13260, ORUFI05G13270, ORUFI05G13290, ORUFI05G13340, ORUFI05G13390, ORUFI05G13450, ORUFI05G13480, ORUFI05G13500, ORUFI05G13520, ORUFI05G13540, ORUFI05G13580, ORUFI05G13590,
ORUFI05G13610, ORUFI05G13630, ORUFI05G13640, ORUFI05G13670, ORUFI05G13680, ORUFI05G13700, ORUFI05G13740, ORUFI05G13810, ORUFI05G13820, ORUFI05G13850, ORUFI05G13870, ORUFI05G13880, ORUFI05G13900, ORUFI05G13930, ORUFI05G13940, ORUFI05G13950, ORUFI05G14000, ORUFI05G14020, ORUFI05G14050, ORUFI05G14080, ORUFI05G14110, ORUFI05G14120, ORUFI05G14140, ORUFI05G14150, ORUFI05G14160,
ORUFI05G14180, ORUFI05G14190, ORUFI05G14210, ORUFI05G14250, ORUFI05G14260, ORUFI05G14270, ORUFI05G14280, ORUFI05G14330, ORUFI05G14350, ORUFI05G14370, ORUFI05G14390, ORUFI05G14400, ORUFI05G14410, ORUFI05G14430, ORUFI05G14490, ORUFI05G14510, ORUFI05G14520, ORUFI05G14550, ORUFI05G14560, ORUFI05G14600, ORUFI05G14620, ORUFI05G14640, ORUFI05G14670, ORUFI05G14700, ORUFI05G14720,
ORUFI05G14760, ORUFI05G14780, ORUFI05G14810, ORUFI05G14830, ORUFI05G14880, ORUFI05G14900, ORUFI05G14930, ORUFI05G14940, ORUFI05G14950, ORUFI05G14960, ORUFI05G15040, ORUFI05G15080, ORUFI05G15130, ORUFI05G15140, ORUFI05G15170, ORUFI05G15200, ORUFI05G15240, ORUFI05G15270, ORUFI05G15280, ORUFI05G15290, ORUFI05G15300, ORUFI05G15340, ORUFI05G15350, ORUFI05G15370, ORUFI05G15380,
ORUFI05G15390, ORUFI05G15410, ORUFI05G15420, ORUFI05G15510, ORUFI05G15530, ORUFI05G15570, ORUFI05G15580, ORUFI05G15610, ORUFI05G15640, ORUFI05G15650, ORUFI05G15680, ORUFI05G15690, ORUFI05G15700, ORUFI05G15710, ORUFI05G15740, ORUFI05G15770, ORUFI05G15780, ORUFI05G15790, ORUFI05G15800, ORUFI05G15820, ORUFI05G15880, ORUFI05G15890, ORUFI05G15960, ORUFI05G15980, ORUFI05G15990,
ORUFI05G16010, ORUFI05G16020, ORUFI05G16040, ORUFI05G16060, ORUFI05G16070, ORUFI05G16140, ORUFI05G16160, ORUFI05G16170, ORUFI05G16190, ORUFI05G16230, ORUFI05G16240, ORUFI05G16270, ORUFI05G16310, ORUFI05G16340, ORUFI05G16360, ORUFI05G16370, ORUFI05G16400, ORUFI05G16410, ORUFI05G16460, ORUFI05G16480, ORUFI05G16500, ORUFI05G16580, ORUFI05G16590, ORUFI05G16600, ORUFI05G16650,
ORUFI05G16680, ORUFI05G16710, ORUFI05G16720, ORUFI05G16730, ORUFI05G16760, ORUFI05G16770, ORUFI05G16780, ORUFI05G16850, ORUFI05G16940, ORUFI05G16960, ORUFI05G17010, ORUFI05G17020, ORUFI05G17030, ORUFI05G17050, ORUFI05G17060, ORUFI05G17070, ORUFI05G17110, ORUFI05G17130, ORUFI05G17200, ORUFI05G17210, ORUFI05G17230, ORUFI05G17240, ORUFI05G17250, ORUFI05G17260, ORUFI05G17310,
ORUFI05G17330, ORUFI05G17360, ORUFI05G17370, ORUFI05G17390, ORUFI05G17420, ORUFI05G17440, ORUFI05G17460, ORUFI05G17500, ORUFI05G17510, ORUFI05G17520, ORUFI05G17540, ORUFI05G17550, ORUFI05G17580, ORUFI05G17600, ORUFI05G17610, ORUFI05G17620, ORUFI05G17650, ORUFI05G17690, ORUFI05G17700, ORUFI05G17710, ORUFI05G17730, ORUFI05G17810, ORUFI05G17840, ORUFI05G17850, ORUFI05G17870,
ORUFI05G17910, ORUFI05G17930, ORUFI05G17950, ORUFI05G17960, ORUFI05G17980, ORUFI05G17990, ORUFI05G18040, ORUFI05G18060, ORUFI05G18070, ORUFI05G18090, ORUFI05G18100, ORUFI05G18150, ORUFI05G18180, ORUFI05G18200, ORUFI05G18230, ORUFI05G18240, ORUFI05G18290, ORUFI05G18330, ORUFI05G18340, ORUFI05G18490, ORUFI05G18500, ORUFI05G18530, ORUFI05G18540, ORUFI05G18550, ORUFI05G18560,
ORUFI05G18570, ORUFI05G18590, ORUFI05G18600, ORUFI05G18610, ORUFI05G18620, ORUFI05G18630, ORUFI05G18650, ORUFI05G18660, ORUFI05G18690, ORUFI05G18710, ORUFI05G18720, ORUFI05G18730, ORUFI05G18750, ORUFI05G18780, ORUFI05G18800, ORUFI05G18810, ORUFI05G18880, ORUFI05G18950, ORUFI05G18960, ORUFI05G18970, ORUFI05G19030, ORUFI05G19050, ORUFI05G19060, ORUFI05G19070, ORUFI05G19140,
ORUFI05G19170, ORUFI05G19180, ORUFI05G19220, ORUFI05G19250, ORUFI05G19260, ORUFI05G19290, ORUFI05G19300, ORUFI05G19340, ORUFI05G19360, ORUFI05G19370, ORUFI05G19410, ORUFI05G19420, ORUFI05G19520, ORUFI05G19560, ORUFI05G19590, ORUFI05G19610, ORUFI05G19630, ORUFI05G19640, ORUFI05G19670, ORUFI05G19690, ORUFI05G19750, ORUFI05G19770, ORUFI05G19800, ORUFI05G19820, ORUFI05G19840,
ORUFI05G19860, ORUFI05G19870, ORUFI05G19880, ORUFI05G19900, ORUFI05G19940, ORUFI05G19970, ORUFI05G19980, ORUFI05G19990, ORUFI05G20030, ORUFI05G20060, ORUFI05G20070, ORUFI05G20090, ORUFI05G20100, ORUFI05G20180, ORUFI05G20190, ORUFI05G20200, ORUFI05G20210, ORUFI05G20280, ORUFI05G20330, ORUFI05G20360, ORUFI05G20390, ORUFI05G20410, ORUFI05G20420, ORUFI05G20430, ORUFI05G20440,
ORUFI05G20460, ORUFI05G20500, ORUFI05G20550, ORUFI05G20570, ORUFI05G20600, ORUFI05G20640, ORUFI05G20650, ORUFI05G20670, ORUFI05G20680, ORUFI05G20710, ORUFI05G20720, ORUFI05G20730, ORUFI05G20750, ORUFI05G20760, ORUFI05G20800, ORUFI05G20820, ORUFI05G20830, ORUFI05G20850, ORUFI05G20890, ORUFI05G20900, ORUFI05G20960, ORUFI05G20970, ORUFI05G21010, ORUFI05G21050, ORUFI05G21070,
ORUFI05G21080, ORUFI05G21090, ORUFI05G21120, ORUFI05G21130, ORUFI05G21140, ORUFI05G21170, ORUFI05G21190, ORUFI05G21200, ORUFI05G21300, ORUFI05G21340, ORUFI05G21360, ORUFI05G21410, ORUFI05G21440, ORUFI05G21450, ORUFI05G21500, ORUFI05G21510, ORUFI05G21520, ORUFI05G21530, ORUFI05G21550, ORUFI05G21590, ORUFI05G21630, ORUFI05G21640, ORUFI05G21670, ORUFI05G21720, ORUFI05G21800,
ORUFI05G21820, ORUFI05G21830, ORUFI05G21840, ORUFI05G21880, ORUFI05G21890, ORUFI05G21900, ORUFI05G21950, ORUFI05G21960, ORUFI05G22000, ORUFI05G22010, ORUFI05G22020, ORUFI05G22040, ORUFI05G22140, ORUFI05G22150, ORUFI05G22200, ORUFI05G22240, ORUFI05G22270, ORUFI05G22310, ORUFI05G22320, ORUFI05G22350, ORUFI05G22360, ORUFI05G22390, ORUFI05G22430, ORUFI05G22450, ORUFI05G22500,
ORUFI05G22520, ORUFI05G22550, ORUFI05G22560, ORUFI05G22590, ORUFI05G22630, ORUFI05G22650, ORUFI05G22660, ORUFI05G22680, ORUFI05G22710, ORUFI05G22720, ORUFI05G22730, ORUFI05G22790, ORUFI05G22810, ORUFI05G22820, ORUFI05G22830, ORUFI05G22840, ORUFI05G22860, ORUFI05G22870, ORUFI05G22890, ORUFI05G22900, ORUFI05G22930, ORUFI05G22950, ORUFI05G23030, ORUFI05G23070, ORUFI05G23080,
ORUFI05G23100, ORUFI05G23110, ORUFI05G23140, ORUFI05G23180, ORUFI05G23200, ORUFI05G23240, ORUFI05G23250, ORUFI05G23260, ORUFI05G23310, ORUFI05G23430, ORUFI05G23440, ORUFI05G23470, ORUFI05G23500, ORUFI05G23540, ORUFI05G23560, ORUFI05G23610, ORUFI05G23670, ORUFI05G23680, ORUFI05G23700, ORUFI05G23710, ORUFI05G23720, ORUFI05G23770, ORUFI05G23810, ORUFI05G23840, ORUFI05G23850,
ORUFI05G23860, ORUFI05G23870, ORUFI05G23900, ORUFI05G23960, ORUFI05G23990, ORUFI05G24000, ORUFI05G24050, ORUFI05G24090, ORUFI05G24120, ORUFI05G24130, ORUFI05G24140, ORUFI05G24190, ORUFI05G24220, ORUFI05G24240, ORUFI05G24250, ORUFI05G24260, ORUFI05G24330, ORUFI05G24350, ORUFI05G24360, ORUFI05G24370, ORUFI05G24380, ORUFI05G24400, ORUFI05G24480, ORUFI05G24510, ORUFI05G24530,
ORUFI05G24540, ORUFI05G24570, ORUFI05G24580, ORUFI05G24660, ORUFI05G24670, ORUFI05G24690, ORUFI05G24720, ORUFI05G24740, ORUFI05G24750, ORUFI05G24780, ORUFI05G24810, ORUFI05G24840, ORUFI05G24850, ORUFI05G24950, ORUFI05G24970, ORUFI05G25020, ORUFI05G25030, ORUFI05G25040, ORUFI05G25050, ORUFI05G25060, ORUFI05G25090, ORUFI05G25150, ORUFI05G25170, ORUFI05G25180, ORUFI05G25200,
ORUFI05G25250, ORUFI05G25290, ORUFI05G25330, ORUFI05G25340, ORUFI05G25350, ORUFI05G25380, ORUFI05G25420, ORUFI05G25450, ORUFI05G25460, ORUFI05G25500, ORUFI05G25550, ORUFI05G25570, ORUFI05G25580, ORUFI05G25680, ORUFI05G25700, ORUFI05G25730, ORUFI05G25770, ORUFI05G25780, ORUFI05G25790, ORUFI05G25800, ORUFI05G25860, ORUFI05G25930, ORUFI05G25990, ORUFI05G26010, ORUFI05G26020,
ORUFI05G26090, ORUFI05G26110, ORUFI05G26130, ORUFI05G26160, ORUFI05G26210, ORUFI05G26240, ORUFI05G26270, ORUFI05G26280, ORUFI05G26370, ORUFI05G26440, ORUFI05G26450, ORUFI05G26460, ORUFI05G26470, ORUFI05G26490, ORUFI05G26500, ORUFI05G26510, ORUFI05G26530, ORUFI05G26540, ORUFI05G26550, ORUFI05G26580, ORUFI05G26590, ORUFI05G26600, ORUFI05G26610, ORUFI05G26640, ORUFI05G26660,
ORUFI05G26690, ORUFI05G26700, ORUFI05G26710, ORUFI05G26720, ORUFI05G26730, ORUFI05G26740, ORUFI05G26750, ORUFI05G26790, ORUFI05G26810, ORUFI05G26840, ORUFI05G26850, ORUFI05G26860, ORUFI05G26890, ORUFI05G26910, ORUFI05G26950, ORUFI05G26980, ORUFI05G27000, ORUFI05G27030, ORUFI05G27040, ORUFI05G27050, ORUFI05G27110, ORUFI05G27120, ORUFI05G27130, ORUFI05G27140, ORUFI05G27170,
ORUFI05G27180, ORUFI05G27190, ORUFI05G27230, ORUFI05G27250, ORUFI05G27280, ORUFI05G27320, ORUFI05G27330, ORUFI05G27340, ORUFI05G27370, ORUFI05G27400, ORUFI05G27410, ORUFI05G27430, ORUFI05G27440, ORUFI05G27450, ORUFI05G27490, ORUFI05G27510, ORUFI05G27540, ORUFI05G27560, ORUFI05G27570, ORUFI05G27590, ORUFI05G27650, ORUFI05G27660, ORUFI05G27710, ORUFI05G27720, ORUFI05G27730,
ORUFI05G27740, ORUFI05G27810, ORUFI05G27850, ORUFI05G27860, ORUFI05G27870, ORUFI05G27890, ORUFI05G27900, ORUFI05G27920, ORUFI05G27940, ORUFI05G27990, ORUFI05G28000, ORUFI05G28010, ORUFI05G28050, ORUFI05G28060, ORUFI05G28080, ORUFI05G28090, ORUFI05G28100, ORUFI05G28110, ORUFI05G28120, ORUFI05G28130, ORUFI05G28220, ORUFI05G28290, ORUFI05G28340, ORUFI05G28350, ORUFI05G28360,
ORUFI05G28380, ORUFI05G28400, ORUFI05G28430, ORUFI05G28440, ORUFI05G28460, ORUFI05G28480, ORUFI05G28520, ORUFI05G28530, ORUFI05G28540, ORUFI05G28580, ORUFI05G28590, ORUFI05G28610, ORUFI05G28620, ORUFI05G28650, ORUFI05G28690, ORUFI05G28760, ORUFI05G28780, ORUFI05G28800, ORUFI05G28820, ORUFI05G28830, ORUFI05G28850, ORUFI05G28860, ORUFI05G28900, ORUFI05G28960, ORUFI05G28990,
ORUFI05G29030, ORUFI05G29040, ORUFI05G29050, ORUFI05G29090, ORUFI05G29140, ORUFI05G29150, ORUFI05G29200, ORUFI05G29230, ORUFI05G29240, ORUFI05G29270, ORUFI05G29370, ORUFI05G29390, ORUFI05G29410, ORUFI05G29420, ORUFI05G29430, ORUFI05G29460, ORUFI05G29480, ORUFI05G29510, ORUFI05G29520, ORUFI05G29530, ORUFI05G29540, ORUFI05G29600, ORUFI05G29620, ORUFI05G29630, ORUFI05G29650,
ORUFI05G29660, ORUFI05G29680, ORUFI05G29720, ORUFI05G29760, ORUFI05G29830, ORUFI05G29850, ORUFI05G29870, ORUFI05G29910, ORUFI05G29930, ORUFI05G29940, ORUFI05G29970, ORUFI05G30020, ORUFI05G30050, ORUFI05G30070, ORUFI05G30080, ORUFI05G30090, ORUFI05G30120, ORUFI05G30140, ORUFI05G30170, ORUFI05G30180, ORUFI05G30200, ORUFI05G30220, ORUFI05G30230, ORUFI05G30240, ORUFI05G30260,
ORUFI05G30270, ORUFI06G00030, ORUFI06G00110, ORUFI06G00170, ORUFI06G00200, ORUFI06G00230, ORUFI06G00240, ORUFI06G00310, ORUFI06G00330, ORUFI06G00520, ORUFI06G00530, ORUFI06G00560, ORUFI06G00590, ORUFI06G00610, ORUFI06G00680, ORUFI06G00710, ORUFI06G00730, ORUFI06G00750, ORUFI06G00760, ORUFI06G00800, ORUFI06G00820, ORUFI06G00830, ORUFI06G00840, ORUFI06G00870, ORUFI06G00880,
ORUFI06G00900, ORUFI06G00930, ORUFI06G00960, ORUFI06G00980, ORUFI06G00990, ORUFI06G01020, ORUFI06G01040, ORUFI06G01080, ORUFI06G01120, ORUFI06G01160, ORUFI06G01180, ORUFI06G01220, ORUFI06G01250, ORUFI06G01320, ORUFI06G01330, ORUFI06G01360, ORUFI06G01380, ORUFI06G01410, ORUFI06G01500, ORUFI06G01540, ORUFI06G01560, ORUFI06G01600, ORUFI06G01640, ORUFI06G01650, ORUFI06G01690,
ORUFI06G01700, ORUFI06G01730, ORUFI06G01740, ORUFI06G01760, ORUFI06G01780, ORUFI06G01790, ORUFI06G01840, ORUFI06G01880, ORUFI06G01910, ORUFI06G01990, ORUFI06G02000, ORUFI06G02010, ORUFI06G02050, ORUFI06G02070, ORUFI06G02090, ORUFI06G02120, ORUFI06G02140, ORUFI06G02170, ORUFI06G02200, ORUFI06G02210, ORUFI06G02240, ORUFI06G02250, ORUFI06G02260, ORUFI06G02270, ORUFI06G02290,
ORUFI06G02310, ORUFI06G02340, ORUFI06G02350, ORUFI06G02370, ORUFI06G02380, ORUFI06G02430, ORUFI06G02440, ORUFI06G02450, ORUFI06G02460, ORUFI06G02510, ORUFI06G02530, ORUFI06G02610, ORUFI06G02660, ORUFI06G02680, ORUFI06G02740, ORUFI06G02760, ORUFI06G02770, ORUFI06G02780, ORUFI06G02790, ORUFI06G02830, ORUFI06G02860, ORUFI06G02870, ORUFI06G02900, ORUFI06G02930, ORUFI06G02940,
ORUFI06G02950, ORUFI06G02960, ORUFI06G02990, ORUFI06G03010, ORUFI06G03020, ORUFI06G03060, ORUFI06G03150, ORUFI06G03160, ORUFI06G03180, ORUFI06G03220, ORUFI06G03270, ORUFI06G03280, ORUFI06G03290, ORUFI06G03300, ORUFI06G03330, ORUFI06G03340, ORUFI06G03350, ORUFI06G03360, ORUFI06G03390, ORUFI06G03400, ORUFI06G03430, ORUFI06G03440, ORUFI06G03490, ORUFI06G03500, ORUFI06G03510,
ORUFI06G03520, ORUFI06G03540, ORUFI06G03590, ORUFI06G03600, ORUFI06G03610, ORUFI06G03620, ORUFI06G03640, ORUFI06G03660, ORUFI06G03680, ORUFI06G03710, ORUFI06G03720, ORUFI06G03730, ORUFI06G03750, ORUFI06G03770, ORUFI06G03780, ORUFI06G03800, ORUFI06G03810, ORUFI06G03820, ORUFI06G03860, ORUFI06G03890, ORUFI06G03900, ORUFI06G03940, ORUFI06G03950, ORUFI06G03980, ORUFI06G03990,
ORUFI06G04000, ORUFI06G04020, ORUFI06G04030, ORUFI06G04040, ORUFI06G04060, ORUFI06G04070, ORUFI06G04120, ORUFI06G04160, ORUFI06G04170, ORUFI06G04210, ORUFI06G04240, ORUFI06G04260, ORUFI06G04300, ORUFI06G04340, ORUFI06G04380, ORUFI06G04420, ORUFI06G04440, ORUFI06G04460, ORUFI06G04470, ORUFI06G04480, ORUFI06G04490, ORUFI06G04510, ORUFI06G04520, ORUFI06G04530, ORUFI06G04540,
ORUFI06G04570, ORUFI06G04590, ORUFI06G04620, ORUFI06G04680, ORUFI06G04720, ORUFI06G04750, ORUFI06G04760, ORUFI06G04780, ORUFI06G04790, ORUFI06G04830, ORUFI06G04850, ORUFI06G04870, ORUFI06G04880, ORUFI06G04890, ORUFI06G04920, ORUFI06G04980, ORUFI06G05030, ORUFI06G05050, ORUFI06G05070, ORUFI06G05090, ORUFI06G05110, ORUFI06G05120, ORUFI06G05130, ORUFI06G05160, ORUFI06G05200,
ORUFI06G05220, ORUFI06G05290, ORUFI06G05300, ORUFI06G05320, ORUFI06G05330, ORUFI06G05340, ORUFI06G05370, ORUFI06G05380, ORUFI06G05440, ORUFI06G05470, ORUFI06G05540, ORUFI06G05560, ORUFI06G05590, ORUFI06G05630, ORUFI06G05640, ORUFI06G05710, ORUFI06G05780, ORUFI06G05790, ORUFI06G05800, ORUFI06G05810, ORUFI06G05830, ORUFI06G05850, ORUFI06G05870, ORUFI06G05880, ORUFI06G05930,
ORUFI06G05960, ORUFI06G05970, ORUFI06G05990, ORUFI06G06010, ORUFI06G06030, ORUFI06G06190, ORUFI06G06260, ORUFI06G06360, ORUFI06G06370, ORUFI06G06400, ORUFI06G06410, ORUFI06G06440, ORUFI06G06520, ORUFI06G06530, ORUFI06G06560, ORUFI06G06600, ORUFI06G06610, ORUFI06G06630, ORUFI06G06640, ORUFI06G06660, ORUFI06G06700, ORUFI06G06720, ORUFI06G06730, ORUFI06G06760, ORUFI06G06780,
ORUFI06G06800, ORUFI06G06850, ORUFI06G06910, ORUFI06G06920, ORUFI06G06930, ORUFI06G06940, ORUFI06G06970, ORUFI06G07020, ORUFI06G07030, ORUFI06G07050, ORUFI06G07070, ORUFI06G07090, ORUFI06G07160, ORUFI06G07170, ORUFI06G07190, ORUFI06G07230, ORUFI06G07240, ORUFI06G07250, ORUFI06G07260, ORUFI06G07270, ORUFI06G07300, ORUFI06G07320, ORUFI06G07330, ORUFI06G07340, ORUFI06G07380,
ORUFI06G07390, ORUFI06G07420, ORUFI06G07440, ORUFI06G07460, ORUFI06G07470, ORUFI06G07490, ORUFI06G07510, ORUFI06G07520, ORUFI06G07550, ORUFI06G07560, ORUFI06G07590, ORUFI06G07600, ORUFI06G07610, ORUFI06G07640, ORUFI06G07650, ORUFI06G07660, ORUFI06G07670, ORUFI06G07700, ORUFI06G07710, ORUFI06G07720, ORUFI06G07730, ORUFI06G07760, ORUFI06G07770, ORUFI06G07810, ORUFI06G07870,
ORUFI06G07930, ORUFI06G07960, ORUFI06G07970, ORUFI06G07980, ORUFI06G07990, ORUFI06G08030, ORUFI06G08130, ORUFI06G08140, ORUFI06G08180, ORUFI06G08190, ORUFI06G08200, ORUFI06G08240, ORUFI06G08250, ORUFI06G08260, ORUFI06G08270, ORUFI06G08300, ORUFI06G08320, ORUFI06G08360, ORUFI06G08370, ORUFI06G08380, ORUFI06G08400, ORUFI06G08430, ORUFI06G08440, ORUFI06G08450, ORUFI06G08480,
ORUFI06G08510, ORUFI06G08530, ORUFI06G08600, ORUFI06G08620, ORUFI06G08670, ORUFI06G08700, ORUFI06G08720, ORUFI06G08730, ORUFI06G08740, ORUFI06G08760, ORUFI06G08780, ORUFI06G08790, ORUFI06G08840, ORUFI06G08860, ORUFI06G08900, ORUFI06G08910, ORUFI06G08930, ORUFI06G08960, ORUFI06G08990, ORUFI06G09000, ORUFI06G09010, ORUFI06G09020, ORUFI06G09030, ORUFI06G09060, ORUFI06G09140,
ORUFI06G09150, ORUFI06G09180, ORUFI06G09190, ORUFI06G09270, ORUFI06G09310, ORUFI06G09390, ORUFI06G09440, ORUFI06G09450, ORUFI06G09460, ORUFI06G09470, ORUFI06G09480, ORUFI06G09520, ORUFI06G09570, ORUFI06G09600, ORUFI06G09610, ORUFI06G09630, ORUFI06G09640, ORUFI06G09660, ORUFI06G09670, ORUFI06G09680, ORUFI06G09690, ORUFI06G09700, ORUFI06G09720, ORUFI06G09740, ORUFI06G09760,
ORUFI06G09780, ORUFI06G09790, ORUFI06G09800, ORUFI06G09810, ORUFI06G09820, ORUFI06G09840, ORUFI06G09850, ORUFI06G09860, ORUFI06G09910, ORUFI06G09920, ORUFI06G09930, ORUFI06G09960, ORUFI06G09990, ORUFI06G10000, ORUFI06G10030, ORUFI06G10040, ORUFI06G10050, ORUFI06G10060, ORUFI06G10070, ORUFI06G10080, ORUFI06G10130, ORUFI06G10140, ORUFI06G10170, ORUFI06G10180, ORUFI06G10190,
ORUFI06G10230, ORUFI06G10290, ORUFI06G10300, ORUFI06G10310, ORUFI06G10330, ORUFI06G10360, ORUFI06G10370, ORUFI06G10440, ORUFI06G10460, ORUFI06G10510, ORUFI06G10530, ORUFI06G10540, ORUFI06G10550, ORUFI06G10570, ORUFI06G10580, ORUFI06G10600, ORUFI06G10660, ORUFI06G10690, ORUFI06G10710, ORUFI06G10730, ORUFI06G10740, ORUFI06G10750, ORUFI06G10770, ORUFI06G10860, ORUFI06G10870,
ORUFI06G10900, ORUFI06G10940, ORUFI06G10960, ORUFI06G10990, ORUFI06G11000, ORUFI06G11030, ORUFI06G11060, ORUFI06G11120, ORUFI06G11180, ORUFI06G11230, ORUFI06G11260, ORUFI06G11290, ORUFI06G11370, ORUFI06G11380, ORUFI06G11410, ORUFI06G11430, ORUFI06G11470, ORUFI06G11510, ORUFI06G11520, ORUFI06G11560, ORUFI06G11570, ORUFI06G11600, ORUFI06G11620, ORUFI06G11630, ORUFI06G11710,
ORUFI06G11730, ORUFI06G11760, ORUFI06G11780, ORUFI06G11790, ORUFI06G11840, ORUFI06G11890, ORUFI06G11950, ORUFI06G11960, ORUFI06G12030, ORUFI06G12050, ORUFI06G12060, ORUFI06G12130, ORUFI06G12190, ORUFI06G12260, ORUFI06G12270, ORUFI06G12290, ORUFI06G12300, ORUFI06G12320, ORUFI06G12390, ORUFI06G12420, ORUFI06G12430, ORUFI06G12460, ORUFI06G12480, ORUFI06G12490, ORUFI06G12500,
ORUFI06G12550, ORUFI06G12560, ORUFI06G12570, ORUFI06G12580, ORUFI06G12590, ORUFI06G12630, ORUFI06G12660, ORUFI06G12670, ORUFI06G12700, ORUFI06G12760, ORUFI06G12790, ORUFI06G12800, ORUFI06G12850, ORUFI06G12900, ORUFI06G12970, ORUFI06G12980, ORUFI06G13010, ORUFI06G13020, ORUFI06G13090, ORUFI06G13180, ORUFI06G13200, ORUFI06G13220, ORUFI06G13260, ORUFI06G13390, ORUFI06G13400,
ORUFI06G13420, ORUFI06G13440, ORUFI06G13470, ORUFI06G13480, ORUFI06G13490, ORUFI06G13510, ORUFI06G13560, ORUFI06G13570, ORUFI06G13590, ORUFI06G13640, ORUFI06G13670, ORUFI06G13680, ORUFI06G13690, ORUFI06G13750, ORUFI06G13770, ORUFI06G13800, ORUFI06G13820, ORUFI06G13830, ORUFI06G13870, ORUFI06G13890, ORUFI06G13900, ORUFI06G13910, ORUFI06G13920, ORUFI06G13950, ORUFI06G13970

Regulon: ORUFI08G26490 targets
